# Phytohormone action > abscisic acid > biosynthesis > zeaxanthin epoxidase (ABA1)

Organism: Carpinus fangiana
Source: MapMan bin assignment (PLAZA 5.0)

Genes assigned to this bin (1):
- Cfa004025

Identifier: 11.1.1.1
Parent bin: Phytohormone action > abscisic acid > biosynthesis
